Clusters of the STRING functional association network
Organism: Helicobacter pylori 26695

rRNA-binding: rplR, rplF, rpsH, rplE, rplX, rplN, rpsQ, rpmC, rplP, rpsC, rpsS, rplB, rplW, rplD, rplC
Fatty acid synthase activity: HP_0090, fabI, fabH, HP_0558, acpP, HP_0561
Cytosolic large ribosomal subunit, and K Homology domain, type 2: rplR, rplE, rplX, rplN, rpmC, rplP, rpsC, rplW, rplD, rplC
Mixed, incl. Alanine, aspartate and glutamate metabolism, and Cyanoamino acid metabolism: HP_0055, HP_0056, sdaA, HP_0133, gdhA, glnA, aspA, ansA, dcuA, HP_1118, cstA, amiF
Amino acid transmembrane transport, and Response to starvation: HP_0055, HP_0056, sdaA, HP_0133, cstA
Mixed, incl. Alpha-helical ferredoxin, and Lactate transport: HP_0096, bcp, HP_0137, HP_0138, HP_0139, HP_0140, HP_0141, HP_0397, HP_0509, HP_0666, HP_0736, HP_1207, HP_1222
LUD domain, and Lactate transport: HP_0137, HP_0138, HP_0139, HP_0140, HP_0141, HP_1222
Mixed, incl. D-isomer specific 2-hydroxyacid dehydrogenase, catalytic domain, and FAD binding: HP_0096, HP_0397, HP_0509, HP_0666, HP_0736, HP_1207
Pentose phosphate pathway, and Nucleotide-sugar metabolic process: HP_0043, gmd, fcl, glmM, HP_0102, eno, fba, tpiA, HP_0360, HP_0574, HP_0646, glmU, prs, gapA, gpmI, HP_1088, HP_1099, edd, zwf, pgl, glk, pgi, HP_1275, pgk, HP_1346, fbp, rpe, tal, glmS
Glycolysis, and Pentose phosphate pathway: eno, fba, tpiA, gapA, gpmI, HP_1088, HP_1099, edd, zwf, pgl, glk, pgi, pgk, HP_1346, fbp, tal
Glycolysis, and Transketolase or transaldolase activity: eno, fba, tpiA, gapA, gpmI, HP_1088, pgi, pgk, HP_1346, fbp, tal
Glycolysis: fba, tpiA, gapA, pgi, pgk, HP_1346
Pentose-phosphate shunt, oxidative branch, and Streptomycin biosynthesis: HP_1099, edd, zwf, pgl, glk
UDP-N-acetylglucosamine metabolic process, and Galactose metabolism: glmM, HP_0360, HP_0646, glmU, HP_1275, glmS
Ubiquinone, and Oxidative phosphorylation: HP_0037, mrp, HP_0277, HP_0586, HP_0657, HP_0812, acpP-2, HP_1012, HP_1243, HP_1250, HP_1251, HP_1252, trpS, HP_1254, HP_1258, HP_1260, nuoB, HP_1262, nuoD, HP_1264, HP_1265, HP_1266, nuoH, nuoI, HP_1269, nuoK, HP_1271, HP_1272, nuoN, HP_1274, HP_1276, HP_1539, HP_1540
Mixed, incl. Ubiquinone, and Peptidase M16, C-terminal: HP_0037, mrp, HP_0277, HP_0586, HP_0657, HP_0812, acpP-2, HP_1012, HP_1260, nuoB, HP_1262, nuoD, HP_1264, HP_1265, HP_1266, nuoH, nuoI, HP_1269, nuoK, HP_1271, HP_1272, nuoN, HP_1274, HP_1276, HP_1539, HP_1540
Ubiquinone, and Peptidase M16, C-terminal: HP_0037, HP_0277, HP_0586, HP_0657, acpP-2, HP_1012, HP_1260, nuoB, HP_1262, nuoD, HP_1265, HP_1266, nuoH, nuoI, HP_1269, nuoK, HP_1271, HP_1272, nuoN, HP_1539, HP_1540
Oxidative phosphorylation: HP_0277, HP_0657, acpP-2, HP_1012, nuoB, HP_1262, nuoD, HP_1265, HP_1539, HP_1540
Quinone, and 4Fe-4S dicluster domain: HP_0277, nuoB, HP_1262, nuoD, HP_1265
Ubiquinone: HP_1260, HP_1266, nuoH, nuoI, HP_1269, nuoK, HP_1271, HP_1272, nuoN
Microcin transport, and tRNA synthetases class I (W and Y): HP_1250, HP_1251, HP_1252, trpS, HP_1254
